Clusters of the STRING functional association network
Organism: Schizosaccharomyces japonicus yFS275

ABC transporter transmembrane region: SJAG_05213, SJAG_02602, SJAG_02457, SJAG_03363, SJAG_03785
ERAD pathway, and Sel1-like repeat: SJAG_00052, SJAG_00312, SJAG_00530, SJAG_00681, SJAG_01448, SJAG_01453, SJAG_01467, SJAG_01530, SJAG_01585, SJAG_01709, SJAG_01768, SJAG_02021, SJAG_01134, SJAG_05274, SJAG_02685, SJAG_02733, SJAG_02845, SJAG_03227, SJAG_03345, SJAG_03841, SJAG_04345, SJAG_04384, SJAG_04566, SJAG_04595, SJAG_04599, SJAG_04662, SJAG_04791
Mixed, incl. UBX domain, and RQC complex: SJAG_00052, SJAG_00312, SJAG_01448, SJAG_01467, SJAG_01530, SJAG_01585, SJAG_01768, SJAG_02021, SJAG_01134, SJAG_02685, SJAG_03345, SJAG_04384, SJAG_04566, SJAG_04791
RQC complex, and Receptor recycling: SJAG_01448, SJAG_01134, SJAG_02685, SJAG_03345, SJAG_04384, SJAG_04791
Sel1-like repeat, and Derlin: SJAG_00530, SJAG_00681, SJAG_01453, SJAG_01709, SJAG_05274, SJAG_02733, SJAG_02845, SJAG_03841, SJAG_04345, SJAG_04595
Derlin, and Zinc finger, RING-H2-type: SJAG_00530, SJAG_00681, SJAG_01709, SJAG_05274, SJAG_03841
HECT domain, and E3 ubiquitin-protein ligase ELL-like: SJAG_01900, SJAG_01253, SJAG_02371, SJAG_03860, SJAG_04429, SJAG_04664
Mixed, incl. STAS domain, and BTB/POZ domain: SJAG_00656, SJAG_00877, SJAG_01812, SJAG_01941, SJAG_02041, SJAG_01154, SJAG_01183, SJAG_02225, SJAG_02463, SJAG_04035, SJAG_04512, SJAG_05023
Mixed, incl. STAS domain, and Diphosphoinositol polyphosphate metabolic process: SJAG_00877, SJAG_01812, SJAG_01154, SJAG_02463, SJAG_04512, SJAG_05023
Regulation of mitotic cell cycle, and Mitotic cell cycle phase transition: SJAG_00071, SJAG_00439, SJAG_00460, SJAG_00666, SJAG_00693, SJAG_00697, SJAG_00987, SJAG_01003, SJAG_01082, SJAG_01401, SJAG_05236, SJAG_01679, SJAG_01728, ALA1, SJAG_01801, SJAG_01805, SJAG_01825, SJAG_01837, SJAG_01956, SJAG_01210, SJAG_01330, SJAG_02542, SJAG_02807, SJAG_02810, SJAG_02186, SJAG_02404, SJAG_02451, SJAG_03048, SJAG_03350, SJAG_03351, SJAG_03525, SJAG_03561, SJAG_03575, SJAG_03592, SJAG_03699, SJAG_03809, SJAG_03854, SJAG_03858, SJAG_04140, SJAG_04280, SJAG_05329, SJAG_04332, SJAG_04381, SJAG_04412, SJAG_04520, SJAG_04623, SJAG_04661, SJAG_04699, SJAG_05340, SJAG_04839, SJAG_04853, SJAG_04884
Regulation of mitotic cell cycle, and Mitotic cell cycle phase transition: SJAG_00071, SJAG_00439, SJAG_00460, SJAG_00666, SJAG_00693, SJAG_00987, SJAG_01003, SJAG_01082, SJAG_01401, SJAG_05236, SJAG_01679, SJAG_01728, ALA1, SJAG_01801, SJAG_01805, SJAG_01825, SJAG_01956, SJAG_01210, SJAG_01330, SJAG_02542, SJAG_02810, SJAG_02186, SJAG_02404, SJAG_02451, SJAG_03048, SJAG_03350, SJAG_03351, SJAG_03525, SJAG_03561, SJAG_03575, SJAG_03592, SJAG_03699, SJAG_03809, SJAG_03854, SJAG_03858, SJAG_04140, SJAG_04280, SJAG_05329, SJAG_04332, SJAG_04381, SJAG_04520, SJAG_04661, SJAG_04699, SJAG_05340, SJAG_04839, SJAG_04853, SJAG_04884
Regulation of mitotic cell cycle, and Cyclin E associated events during G1/S transition: SJAG_00071, SJAG_00439, SJAG_00460, SJAG_00666, SJAG_01003, SJAG_01082, SJAG_01401, SJAG_05236, SJAG_01679, ALA1, SJAG_01801, SJAG_01805, SJAG_01825, SJAG_01956, SJAG_01210, SJAG_01330, SJAG_02542, SJAG_02186, SJAG_02404, SJAG_02451, SJAG_03048, SJAG_03350, SJAG_03351, SJAG_03525, SJAG_03561, SJAG_03575, SJAG_03592, SJAG_03699, SJAG_03809, SJAG_03854, SJAG_03858, SJAG_04140, SJAG_04280, SJAG_05329, SJAG_04332, SJAG_04520, SJAG_04661, SJAG_04699, SJAG_05340, SJAG_04839, SJAG_04853, SJAG_04884
Regulation of APC/C activators between G1/S and early anaphase, and Cyclin E associated events during G1/S transition: SJAG_00071, SJAG_00439, SJAG_00666, SJAG_01082, SJAG_01401, SJAG_05236, SJAG_01679, ALA1, SJAG_01801, SJAG_01825, SJAG_01956, SJAG_01210, SJAG_01330, SJAG_02186, SJAG_02404, SJAG_02451, SJAG_03048, SJAG_03350, SJAG_03351, SJAG_03525, SJAG_03561, SJAG_03575, SJAG_03699, SJAG_03809, SJAG_03854, SJAG_03858, SJAG_04140, SJAG_04280, SJAG_05329, SJAG_04332, SJAG_04520, SJAG_04661, SJAG_04699, SJAG_05340, SJAG_04853, SJAG_04884
APC-Cdc20 mediated degradation of Nek2A, and Regulation of ubiquitin protein ligase activity: SJAG_00666, SJAG_01082, SJAG_05236, SJAG_01679, ALA1, SJAG_01801, SJAG_01956, SJAG_01330, SJAG_02186, SJAG_02451, SJAG_03350, SJAG_03351, SJAG_03561, SJAG_03575, SJAG_03809, SJAG_05329, SJAG_04520, SJAG_04661, SJAG_04699, SJAG_05340, SJAG_04884
APC-Cdc20 mediated degradation of Nek2A: SJAG_00666, SJAG_01082, SJAG_05236, SJAG_01679, SJAG_01956, SJAG_01330, SJAG_02451, SJAG_03351, SJAG_03561, SJAG_03575, SJAG_03809, SJAG_05329, SJAG_04661, SJAG_05340, SJAG_04884
Anaphase-promoting complex, and Ubiquitin-conjugating enzyme, active site: SJAG_05236, SJAG_01679, SJAG_01956, SJAG_03351, SJAG_03561, SJAG_03575, SJAG_05329, SJAG_04661, SJAG_05340
Inactivation of APC/C via direct inhibition of the APC/C complex: SJAG_00666, SJAG_01082, SJAG_01330, SJAG_02451, SJAG_04884
Anaphase-promoting complex: SJAG_01801, SJAG_02186, SJAG_03350, SJAG_04520, SJAG_04699
Mitotic cell size control checkpoint signaling, and Cyclin: SJAG_00071, SJAG_00439, SJAG_01401, SJAG_01825, SJAG_01210, SJAG_02404, SJAG_03048, SJAG_03525, SJAG_03854, SJAG_04140, SJAG_04280, SJAG_04332, SJAG_04853
Polo-like kinase mediated events, and Cyclin A/B-like: SJAG_01401, SJAG_03854, SJAG_04140, SJAG_04280, SJAG_04332
Drug-mediated inhibition of CDK4/CDK6 activity, and Conversion from APC/C:Cdc20 to APC/C:Cdh1 in late anaphase: SJAG_00071, SJAG_02404, SJAG_03048, SJAG_03525, SJAG_04853
MBF transcription complex: SJAG_00693, SJAG_00987, SJAG_01728, SJAG_02810, SJAG_04381
Chromosome passenger complex: SJAG_00697, SJAG_01837, SJAG_02807, SJAG_04412, SJAG_04623
Microtubule-based movement, and Actin filament bundle distribution: SJAG_00332, SJAG_00374, SJAG_05185, SJAG_00397, SJAG_00511, SJAG_00684, SJAG_00723, SJAG_00773, SJAG_00851, SJAG_00930, SJAG_00938, SJAG_00140, SJAG_01486, SJAG_01546, SJAG_01613, SJAG_01662, SJAG_01739, SJAG_01894, SJAG_02045, SJAG_01297, SJAG_01370, SJAG_02561, SJAG_02624, SJAG_02695, SJAG_02700, SJAG_02864, SJAG_02286, SJAG_02336, SJAG_02509, SJAG_03011, SJAG_03062, SJAG_03073, SJAG_03116, SJAG_03304, SJAG_03540, SJAG_04003, SJAG_04257, SJAG_04387, SJAG_04696, SJAG_04745, SJAG_04841
Cytoplasmic microtubule, and MWP complex: SJAG_00723, SJAG_00773, SJAG_00851, SJAG_00930, SJAG_01546, SJAG_01613, SJAG_02045, SJAG_01297, SJAG_02624, SJAG_02695, SJAG_02336, SJAG_02509, SJAG_03062, SJAG_03073, SJAG_03116, SJAG_03540, SJAG_04003, SJAG_04387, SJAG_04745
Astral microtubule, and XMAP215 family: SJAG_00773, SJAG_00851, SJAG_01613, SJAG_02045, SJAG_01297, SJAG_02624, SJAG_02695, SJAG_02336, SJAG_02509, SJAG_03073, SJAG_03540, SJAG_04003, SJAG_04387
Cortical microtubule: SJAG_00773, SJAG_01613, SJAG_01297, SJAG_02336, SJAG_03073
Tubulin, and XMAP215 family: SJAG_02045, SJAG_02624, SJAG_02509, SJAG_03540, SJAG_04003, SJAG_04387
Microtubule associated complex, and Actin filament bundle distribution: SJAG_00332, SJAG_00374, SJAG_05185, SJAG_00397, SJAG_00511, SJAG_00938, SJAG_00140, SJAG_01486, SJAG_01662, SJAG_01739, SJAG_01894, SJAG_01370, SJAG_02561, SJAG_02700, SJAG_02864, SJAG_02286, SJAG_03011, SJAG_03304, SJAG_04257
Dynein complex, and Actin capping: SJAG_05185, SJAG_00397, SJAG_00511, SJAG_00140, SJAG_01486, SJAG_01662, SJAG_01739, SJAG_01894, SJAG_01370, SJAG_02561, SJAG_02700, SJAG_02286
Actin capping, and Dynactin complex: SJAG_05185, SJAG_00140, SJAG_01739, SJAG_01894, SJAG_02700
Cytoplasmic dynein complex: SJAG_00511, SJAG_01662, SJAG_01370, SJAG_02561, SJAG_02286
Class V myosin, motor domain, and Retrograde transport, vesicle recycling within Golgi: SJAG_00332, SJAG_00374, SJAG_00938, SJAG_02864, SJAG_03011
Mixed, incl. Hyaluronan metabolism, and UspA: SJAG_00396, SJAG_00442, SJAG_00652, SJAG_01068, SJAG_01496, SJAG_01914, SJAG_02014, SJAG_02087, SJAG_02319, SJAG_03640, SJAG_04431, SJAG_04868
Mixed, incl. UspA, and TRC complex: SJAG_00396, SJAG_00652, SJAG_01496, SJAG_02087, SJAG_02319, SJAG_03640, SJAG_04431
Mixed, incl. Regulation of cell wall organization or biogenesis, and CDC42 GTPase cycle: SJAG_00030, SJAG_00424, SJAG_00514, SJAG_00551, SJAG_00610, SJAG_00700, SJAG_00845, SJAG_01718, SJAG_01774, SJAG_01787, SJAG_01794, SJAG_01885, SJAG_01114, SJAG_01181, SJAG_01196, SJAG_02576, SJAG_02617, SJAG_02645, SJAG_02684, SJAG_02878, SJAG_02215, SJAG_02258, SJAG_02266, SJAG_02278, SJAG_02366, SJAG_02379, SJAG_03753, SJAG_03338, SJAG_03340, SJAG_03361, SJAG_03453, SJAG_03581, SJAG_03655, SJAG_03704, SJAG_03705, SJAG_04322, SJAG_04509, SJAG_04522, SJAG_04624, SJAG_04666, SJAG_04703, SJAG_04765, SJAG_04771
Mixed, incl. Regulation of cell wall organization or biogenesis, and CDC42 GTPase cycle: SJAG_00424, SJAG_00514, SJAG_00551, SJAG_00610, SJAG_00700, SJAG_00845, SJAG_01718, SJAG_01774, SJAG_01787, SJAG_01794, SJAG_01885, SJAG_01114, SJAG_01181, SJAG_02576, SJAG_02645, SJAG_02684, SJAG_02878, SJAG_02215, SJAG_02258, SJAG_02266, SJAG_02278, SJAG_02366, SJAG_02379, SJAG_03753, SJAG_03338, SJAG_03340, SJAG_03361, SJAG_03453, SJAG_03581, SJAG_03655, SJAG_03704, SJAG_03705, SJAG_04509, SJAG_04522, SJAG_04666, SJAG_04765, SJAG_04771
Chitin synthase, and Leucine-rich repeat, cysteine-containing subtype: SJAG_00442, SJAG_01068, SJAG_01914, SJAG_02014, SJAG_04868
Mixed, incl. RHOF GTPase cycle, and Regulation of cell projection assembly: SJAG_00424, SJAG_00514, SJAG_00551, SJAG_00610, SJAG_00845, SJAG_01718, SJAG_01774, SJAG_01787, SJAG_01794, SJAG_01885, SJAG_01114, SJAG_01181, SJAG_02576, SJAG_02684, SJAG_02878, SJAG_02258, SJAG_02266, SJAG_02278, SJAG_02366, SJAG_02379, SJAG_03753, SJAG_03338, SJAG_03340, SJAG_03361, SJAG_03453, SJAG_03655, SJAG_03705, SJAG_04509, SJAG_04522, SJAG_04666, SJAG_04765, SJAG_04771
Mixed, incl. INO80-type complex, and H4 histone acetyltransferase complex: SJAG_00045, SJAG_00349, SJAG_00475, SJAG_00510, SJAG_05192, SJAG_00634, SJAG_00735, SJAG_00783, SJAG_00941, SJAG_01049, SJAG_00111, SJAG_00124, SJAG_01385, SJAG_01611, SJAG_01887, SJAG_02031, SJAG_01144, SJAG_02557, SJAG_02571, SJAG_02575, SJAG_02629, SJAG_02784, SJAG_02872, SJAG_02165, SJAG_02303, SJAG_02334, SJAG_02385, SJAG_02466, SJAG_02500, SJAG_02990, SJAG_03036, SJAG_03047, SJAG_03387, SJAG_03579, SJAG_03628, SJAG_03694, SJAG_03716, SJAG_03792, SJAG_03839, SJAG_04097, SJAG_04114, SJAG_04147, SJAG_04355, SJAG_04596, SJAG_04793, SJAG_04989
